Organism: Digitaria exilis
Source: MapMan bin assignment (PLAZA 5.0)

Genes assigned to this bin (2):
- Dexi6A01G0012430
- Dexi6B01G0010650

MapMan bin: Cell wall organisation > cell wall proteins > hydroxyproline-rich glycoprotein activities > arabinogalactan-protein activities > arabinogalactan protein glycosylation > hydroxyproline-O-galactosyltransferase (HPGT)
Identifier: 21.4.1.1.5.2
Parent bin: Cell wall organisation > cell wall proteins > hydroxyproline-rich glycoprotein activities > arabinogalactan-protein activities > arabinogalactan protein glycosylation
